A KEGG organism pathway
Organism: Williamsoniiplasma luminosum (Prokaryotes > Bacteria > Mycoplasmatota > Williamsoniiplasma)
Derived from the reference map by orthology, which does not show that the pathway is active here.

Reaction sequence 1 (genes listed for only part of it)
(1) Pantothenate => D-4'-Phosphopantothenate. ATP + Pantothenate <=> ADP + D-4'-Phosphopantothenate (R03018, EC 2.7.1.33). Catalysed by type III pantothenate kinase: coaX (ELUMI_v1c03860).
(2) D-4'-Phosphopantothenate => (R)-4'-Phosphopantothenoyl-L-cysteine. Reaction R04230 or R04231. No gene is listed for this step.
(3) (R)-4'-Phosphopantothenoyl-L-cysteine => Pantetheine 4'-phosphate. Reaction R03269. No gene is listed for this step.
(4) Pantetheine 4'-phosphate <=> Dephospho-CoA. ATP + Pantetheine 4'-phosphate <=> Diphosphate + Dephospho-CoA (R03035, EC 2.7.7.3). Catalysed by pantetheine-phosphate adenylyltransferase: coaD (ELUMI_v1c03210).
(5) Dephospho-CoA => CoA. ATP + Dephospho-CoA <=> ADP + CoA (R00130, EC 2.7.1.24). Catalysed by dephospho-CoA kinase: coaE (ELUMI_v1c06040).

Further reactions
  CoA + Apo-[acyl-carrier protein] => Acyl-carrier protein + Adenosine 3',5'-bisphosphate. CoA + Apo-[acyl-carrier protein] <=> Adenosine 3',5'-bisphosphate + Acyl-carrier protein (R01625, EC 2.7.8.7). Catalysed by holo-[acyl-carrier protein] synthase: acpS (ELUMI_v1c04550).
  Pantetheine => Pantetheine 4'-phosphate. ATP + Pantetheine <=> ADP + Pantetheine 4'-phosphate (R02971, EC 2.7.1.33). Catalysed by type III pantothenate kinase: coaX.
  N-((R)-Pantothenoyl)-L-cysteine => (R)-4'-Phosphopantothenoyl-L-cysteine. ATP + N-((R)-Pantothenoyl)-L-cysteine <=> ADP + (R)-4'-Phosphopantothenoyl-L-cysteine (R04391, EC 2.7.1.33). Catalysed by type III pantothenate kinase: coaX.

Name of this pathway: Pantothenate and CoA biosynthesis - Williamsoniiplasma luminosum
KEGG pathway elj00770
Class: Metabolism > Metabolism of cofactors and vitamins
